Organism: Triticum dicoccoides
Source: MapMan bin assignment (PLAZA 5.0)

Genes assigned to this bin (4):
- TRIDC5BG063790
- LOC119267429 (mitochondrial import inner membrane translocase subunit TIM14-1-like)
- TRIDC5AG059620
- LOC119275314 (mitochondrial import inner membrane translocase subunit TIM14-3-like)

MapMan bin: Protein translocation > mitochondrion > inner mitochondrion membrane TIM translocation system > component Pam18
Identifier: 23.2.3.2
Parent bin: Protein translocation > mitochondrion > inner mitochondrion membrane TIM translocation system
